XMP biosynthesis via de novo pathway in Hoylesella buccalis ATCC 35310

Class: Purine metabolism. Proteins placed by automatic annotation (unreviewed entries).

Sub-pathway: XMP from IMP
Step 1 of 1: IMP dehydrogenase (EC 1.1.1.205). Genes: guaB (HMPREF0650_1733, D1W5T4)
  IMP + NAD(+) + H2O = XMP + NADH + H(+) [RHEA:11708]
